RNA processing > mRNA silencing > miRNA pathway > miRNA uridylation and cytidylation
Prasinoderma coloniale, MapMan bin assignment (PLAZA 5.0)

Identifier: 16.9.2.9
Parent bin: RNA processing > mRNA silencing > miRNA pathway
Child terms with annotated genes: RNA processing > mRNA silencing > miRNA pathway > miRNA uridylation and cytidylation > uridylyltransferase (URT1) (1)

RNA processing > mRNA silencing > miRNA pathway > miRNA uridylation and cytidylation > uridylyltransferase (URT1) (1):
PRCOL_00001638
